Organism: Durio zibethinus
Source: MapMan bin assignment (PLAZA 5.0)

Genes assigned to this bin (6):
Duzib132G0020, Duzib132G0540, Duzib132G1213, Duzib177G1196, Duzib211G0036, Duzib248G0004

MapMan bin: Phytohormone action > brassinosteroid > perception and signal transduction > receptor complex > co-receptor protein kinase (BAK/SERK)
Identifier: 11.3.2.1.2
Parent bin: Phytohormone action > brassinosteroid > perception and signal transduction > receptor complex
